A KEGG organism pathway
Organism: Rhagoletis zephyria (snowberry fruit fly) (Eukaryotes > Animals > Insects > Diptera)
Genes are placed on KEGG's reference pathway by orthology. The organism may not use every step.

Interactions and regulation (reference wiring, genes placed by orthology):
- Key: -> activation, -| inhibition, => induced expression, =| repressed expression, --- binding, -+- dissociation, ..> indirect effect, -/- lost interaction, ... state change.
- 108369493 [RAPTOR]/108380252 [RAPTOR] --- mTor/108382463 [MTOR]
- mTor/108382463 [MTOR] --- Lst8
- the complex of 108369493 [RAPTOR]/108380252 [RAPTOR] + mTor/108382463 [MTOR] + Lst8 -| the complex of Atg1 + LOC108370264/LOC108355756 + Atg101 (phosphorylation)
- the complex of 108369493 [RAPTOR]/108380252 [RAPTOR] + mTor/108382463 [MTOR] + Lst8 -> Tap42
- Tap42 -> mts
- mts -| the complex of Atg1 + LOC108370264/LOC108355756 + Atg101 (dephosphorylation)
- Atg1 -> LOC108370264/LOC108355756
- LOC108370264/LOC108355756 --- Atg101
- Pi3K59F/108376953 [PIK3C3] -> 1-Phosphatidyl-D-myo-inositol (phosphorylation)
- Atg10 -> Atg12
- Atg5 --- Atg12
- the complex of Atg12 + Atg5 -> 108380262 [GABARAP]/LOC108364758 (indirect effect)
- the complex of Atg12 + Atg5 -> Atg3/108374694 [ATG3]
- Atg3/108374694 [ATG3] -> 108380262 [GABARAP]/LOC108364758
- Atg4b/108382950 [ATG4]/108375171 [ATG4] -> 108380262 [GABARAP]/LOC108364758
- Atg4b/108382950 [ATG4]/108375171 [ATG4] -| the complex of 108380262 [GABARAP]/LOC108364758 + Phosphatidylethanolamine
- Atg7 -> Atg12; 108380262 [GABARAP]/LOC108364758

Genes:
- 108369493: LOW QUALITY PROTEIN: regulatory-associated protein of mTOR-like [K07204]
- 108380252: regulatory-associated protein of mTOR-like [K07204]
- mTor (108369081): target of rapamycin [K07203; EC 2.7.11.1]
- 108382463: serine/threonine-protein kinase mTOR-like [K07203; EC 2.7.11.1]
- Lst8 (108383122): protein LST8 homolog [K08266]
- Atg1 (108358969): serine/threonine-protein kinase unc-51 [K08269; EC 2.7.11.1]
- LOC108370264 (108370264): LOW QUALITY PROTEIN: autophagy-related protein 13 homolog [K08331]
- LOC108355756 (108355756): autophagy-related protein 13 homolog [K08331]
- Atg101 (108370277): autophagy-related protein 101 [K19730]
- Tap42 (108366282): immunoglobulin-binding protein 1 [K17606]
- mts (108368712): serine/threonine-protein phosphatase PP2A [K04382; EC 3.1.3.16]
- Atg2 (108359229): autophagy-related protein 2 homolog B [K17906]
- Atg18a (108375942): WD repeat domain phosphoinositide-interacting protein 2 isoform X1 [K17908]
- 108376647: WD repeat domain phosphoinositide-interacting protein 2-like [K17908]
- Atg18b (108371555): WD repeat domain phosphoinositide-interacting protein 1 [K17908]
- 108377870: beclin-1-like [K08334]
- Atg6 (108358714): beclin-1-like protein [K08334]
- 108376953: phosphatidylinositol 3-kinase catalytic subunit type 3-like [K00914; EC 2.7.1.137]
- Pi3K59F (108377788): phosphatidylinositol 3-kinase catalytic subunit type 3 [K00914; EC 2.7.1.137]
- Vps15 (108365036): phosphoinositide 3-kinase regulatory subunit 4 [K08333; EC 2.7.11.1]
- Atg12 (108369268): autophagy protein 12-like [K08336]
- Atg5 (108359695): autophagy protein 5 isoform X1 [K08339]
- Atg7 (108376275): ubiquitin-like modifier-activating enzyme ATG7 [K08337]
- Atg10 (108357913): ubiquitin-like-conjugating enzyme ATG10 [K17888]
- Atg3 (108380997): ubiquitin-like-conjugating enzyme ATG3 [K08343]
- 108374694: ubiquitin-like-conjugating enzyme ATG3 [K08343]
- 108380262: gamma-aminobutyric acid receptor-associated protein-like [K08341]
- LOC108364758 (108364758): gamma-aminobutyric acid receptor-associated protein [K08341]
- Atg4b (108361251): cysteine protease ATG4C [K08342; EC 3.4.22.-]
- 108382950: cysteine protease ATG4A-like [K08342; EC 3.4.22.-]
- 108375171: cysteine protease ATG4B-like isoform X1 [K08342; EC 3.4.22.-]

Name of this pathway: Autophagy - other - Rhagoletis zephyria (snowberry fruit fly)
KEGG pathway rze04136
Class: Cellular Processes > Transport and catabolism
